Ribosome 30S subunit in Thermotoga maritima MSB8

Genome GCF_000008545.1 (Thermotogota); 20 of 21 orthologous groups present.

- RpsA, Ribosomal protein S1 (COG0539): TM_RS09715 (WP_244261682.1, 329 aa), TM_RS09720 (WP_244261683.1, 205 aa)
- RpsB, Ribosomal protein S2 (COG0052): TM_RS03905 (WP_004080936.1, 262 aa)
- RpsC, Ribosomal protein S3 (COG0092): TM_RS07580 (WP_010865350.1, 209 aa)
- RpsD, Ribosomal protein S4 or related protein (COG0522): TM_RS07475 (WP_004081780.1, 209 aa)
- RpsE, Ribosomal protein S5 (COG0098): TM_RS07525 (WP_041426931.1, 172 aa)
- RpsF, Ribosomal protein S6 (COG0360): TM_RS03110 (WP_004081227.1, 128 aa)
- RpsG, Ribosomal protein S7 (COG0049): TM_RS07630 (WP_004081843.1, 155 aa)
- RpsH, Ribosomal protein S8 (COG0096): TM_RS07540 (WP_004081806.1, 134 aa)
- RpsI, Ribosomal protein S9 (COG0103): TM_RS07365 (WP_004081735.1, 134 aa)
- RpsJ, Ribosomal protein S10 (COG0051): TM_RS07615 (WP_004081837.1, 102 aa)
- RpsK, Ribosomal protein S11 (COG0100): TM_RS07480 (WP_004081783.1, 130 aa)
- RpsL, Ribosomal protein S12 (COG0048): TM_RS07635 (WP_004081846.1, 127 aa)
- RpsM, Ribosomal protein S13 (COG0099): TM_RS07485 (WP_004081785.1, 125 aa)
- RpsN, Ribosomal protein S14 (COG0199): TM_RS07545 (WP_004081809.1, 61 aa)
- RpsO, Ribosomal protein S15P/S13E (COG0184): TM_RS06810 (WP_008195245.1, 89 aa)
- RpsP, Ribosomal protein S16 (COG0228): TM_RS07950 (WP_004081979.1, 95 aa)
- RpsQ, Ribosomal protein S17 (COG0186): TM_RS07565 (WP_004081818.1, 107 aa)
- RpsR, Ribosomal protein S18 (COG0238): TM_RS03120 (WP_004081224.1, 75 aa)
- RpsS, Ribosomal protein S19 (COG0185): TM_RS07590 (WP_004081828.1, 95 aa)
- RpsT, Ribosomal protein S20 (COG0268): TM_RS08435 (WP_004082168.1, 96 aa)
Not found in this genome: RpsU (COG0828)
